Vps8
Organism: Mus musculus (translated from human by orthology)
Identifier: Q0P5W1
Protein name: Vacuolar protein sorting-associated protein 8 homolog

Regulation collected from pathway and interaction resources:
1. E2f4 (Transcription factor E2F4) regulates transcription of Vps8 [HTRIdb; PMID 17531812]
2. Foxp3 (Forkhead box protein P3) regulates transcription of Vps8 [HTRIdb; PMID 20554955]
3. Binding partners, no direction known: Smad9 [HPRD, SPIKE; PMID 15231748]; Tgfbrap1 [HINT, IntAct; PMID 25266290, 33961781, 35271311]